Organism: Streptomyces shenzhenensis. Proteins placed by automatic annotation (unreviewed entries).

Sub-pathway: UDP-N-acetyl-alpha-D-glucosamine from N-acetyl-alpha-D-glucosamine 1-phosphate
Step 1 of 1: UDP-N-acetylglucosamine diphosphorylase (EC 2.7.7.23); glucosamine-1-phosphate N-acetyltransferase (EC 2.3.1.157). Genes: glmU (CTZ28_17750, A0A3M0I4H1)
  N-acetyl-alpha-D-glucosamine 1-phosphate + UTP + H(+) = UDP-N-acetyl-alpha-D-glucosamine + diphosphate [RHEA:13509]
  alpha-D-glucosamine 1-phosphate + acetyl-CoA = N-acetyl-alpha-D-glucosamine 1-phosphate + CoA + H(+) [RHEA:13725]

Pathway: UDP-N-acetyl-alpha-D-glucosamine biosynthesis (nucleotide-sugar biosynthesis) in Streptomyces shenzhenensis.
